Organism: Homo sapiens
Evidence: text mining, prediction, high-throughput screens or automatic expansion of pathway diagrams; not curated as such by hand

Text-mined or predicted regulation:
Transcription factors without a cited paper, each regulates transcription of [this gene product]: BHLHE22, HBP1, HMGN3, MYNN, ZHX2 [ReMap, DoRothEA confidence D]; ETS1, RUNX1, SPI1, TFAP2C [PAZAR, DoRothEA confidence D]; ZNF263 [ENCODE-proximal, PAZAR, DoRothEA confidence D]

Target: NEIL1
Identifier: Q96FI4
Protein name: Endonuclease 8-like 1